A KEGG organism pathway
Organism: Ktedonobacteria bacterium brp13 (Prokaryotes > Bacteria > Chloroflexota > unclassified Ktedonobacteria)
The steps and any description are KEGG's general ones. This genome's genes are matched to them by orthology.

Reactions:
  1-Hydroxymethylnaphthalene => 1-Naphthaldehyde. 1-Hydroxymethylnaphthalene + NAD+ <=> 1-Naphthaldehyde + NADH + H+ (R06917, EC 1.1.1.1). Catalysed by S-(hydroxymethyl)glutathione dehydrogenase / alcohol dehydrogenase: ccbrp13_57130, ccbrp13_57150.
  (2-Naphthyl)methanol => 2-Naphthaldehyde. (2-Naphthyl)methanol + NAD+ <=> 2-Naphthaldehyde + NADH + H+ (R06927, EC 1.1.1.1). Catalysed by S-(hydroxymethyl)glutathione dehydrogenase / alcohol dehydrogenase: ccbrp13_57130, ccbrp13_57150.

The pathway described above: Naphthalene degradation - Ktedonobacteria bacterium brp13
KEGG pathway kbb00626
Class: Metabolism > Xenobiotics biodegradation and metabolism
